Galactose metabolism in Schleiferilactobacillus perolens DSM 12744

Class: Carbohydrate metabolism. Proteins placed by automatic annotation (unreviewed entries).

Member: galactokinase (EC 2.7.1.6). Genes: galK (FD09_GL002561, A0A0R1MXU8)
  alpha-D-galactose + ATP = alpha-D-galactose 1-phosphate + ADP + H(+) [RHEA:13553]
Member: UDP-glucose--hexose-1-phosphate uridylyltransferase (EC 2.7.7.12). Genes: galT (FD09_GL002559, A0A0R1N826)
  alpha-D-galactose 1-phosphate + UDP-alpha-D-glucose = alpha-D-glucose 1-phosphate + UDP-alpha-D-galactose [RHEA:13989]
Member: UDP-glucose 4-epimerase (EC 5.1.3.2). Genes: FD09_GL002560 (A0A0R1MYV7)
  UDP-alpha-D-glucose = UDP-alpha-D-galactose [RHEA:22168]
